Organism: Nitrosotalea devaniterrae. Proteins placed by automatic annotation (unreviewed entries).

Sub-pathway: AMP from adenine
Step 1 of 1: adenine phosphoribosyltransferase (EC 2.4.2.7). Genes: apt (NDEV_1688, A0A128A533)
  AMP + diphosphate = 5-phospho-alpha-D-ribose 1-diphosphate + adenine [RHEA:16609]

Pathway: AMP biosynthesis via salvage pathway (purine metabolism) in Nitrosotalea devaniterrae.
